MapMan bin: Redox homeostasis > ascorbate-based redox regulation > monodehydroascorbate reductase (MDAR)
Species: Chlamydomonas reinhardtii
Database: MapMan bin assignment (PLAZA 5.0)
Identifier: 10.5.2
Parent bin: Redox homeostasis > ascorbate-based redox regulation

Genes assigned to this bin (2):
- CHLRE_17g712100v5 (uncharacterized protein)
- CHLRE_06g271200v5 (uncharacterized protein)
